Organism: Petunia axillaris
Source: MapMan bin assignment (PLAZA 5.0)

Genes assigned to this bin (2):
- Peaxi162Scf00334g00121
- Peaxi162Scf00681g00117

MapMan bin: Coenzyme metabolism > tetrapyrrol biosynthesis > 5-aminolevulinic acid formation > glutamate-1-semialdehyde-2,1-aminomutase
Identifier: 7.12.1.4
Parent bin: Coenzyme metabolism > tetrapyrrol biosynthesis > 5-aminolevulinic acid formation
